Drought escape (DE) via ABA-dependent pathway

Organism: Solanum lycopersicum
Source: Plant Reactome R-SLY-9928995

Inferred computationally, by protein orthology, from the curated rice pathway; names of forms and residue numbers follow that pathway's proteins.

Part of: Mild drought

Steps (the source gives no order; links and order are inferred where one step's product is used by another):

Step 1. Expression of bZIP23 (ABA-dependent)
Outputs: Homologues of OsAREB8
Takes place in: nucleoplasm
Where:
  Homologues of OsAREB8 = any of Solyc01g108087.1, AREB1, ABF4, Solyc10g050210.2
Leads to: step 2

Step 2. Expression of TOC1 (ABA-dependent)
Outputs: Homologues of TOC1
Takes place in: nucleoplasm
Activated by: Homologues of OsAREB8
Where:
  Homologues of TOC1 = any of Solyc03g115770.3, Solyc06g069697.1

Step 3. Expression of Ehd2 (ABA-dependent)
Outputs: LOC101266449
Takes place in: nucleoplasm

Step 4. Expression of PhyB (ABA-dependent)
Outputs: Homologues of PfrB
Takes place in: nucleoplasm
Inhibitors (-): ABA
Where:
  Homologues of PfrB = any of PHYB2, PHYB1
  ABA = (+)-abscisate

Participating genes (9): ABF4, AREB1, LOC101266449, PHYB1, PHYB2, Solyc01g108087.1, Solyc03g115770.3, Solyc06g069697.1, Solyc10g050210.2